Organism: Solanum lycopersicum
Source: MapMan bin assignment (PLAZA 5.0)

Genes assigned to this bin (1):
- LOC101250591 (phosphatidylinositol 3-kinase, root isoform)

MapMan bin: Protein homeostasis > autophagy > nucleation complexes > phosphatidylinositol 3-kinase component VPS34/PI3K
Identifier: 19.3.2.1
Parent bin: Protein homeostasis > autophagy > nucleation complexes
